Menaquinone biosynthesis in Cardinium endosymbiont cEper1 of Encarsia pergandiella

Genome GCF_000304455.1 (Bacteroidota); 1 of 12 orthologous groups present.

- MenE/FadK, O-succinylbenzoic acid-CoA ligase (COG0318; EC 6.2.1.26): AL022_RS01655 (WP_014934513.1, 546 aa)
Not found in this genome: MenF (COG1169), MenD (COG1165), MenH (COG0596), MenC (COG1441), MenB (COG0447), FadM (COG0824), MenA (COG1575), MqnA (COG1427), Add (COG1816), MtnN (COG0775), MqnD (COG2107)
